Organism: Streptomyces bauhiniae. Proteins placed by automatic annotation (unreviewed entries).

Sub-pathway: heme O from protoheme
Step 1 of 1: heme o synthase (EC 2.5.1.141). Genes: ctaB (E5083_10680, A0A4Z1D738)
  heme b + (2E,6E)-farnesyl diphosphate + H2O = Fe(II)-heme o + diphosphate [RHEA:28070]

Pathway: heme O biosynthesis (porphyrin-containing compound metabolism) in Streptomyces bauhiniae.
